MapMan bin: Photosynthesis > carbon dioxide-bicarbonate interconversion > alpha-type carbonic anhydrase
Species: Spirodela polyrhiza
Database: MapMan bin assignment (PLAZA 5.0)
Identifier: 1.5.1
Parent bin: Photosynthesis > carbon dioxide-bicarbonate interconversion

Genes assigned to this bin (1):
- Spipo7G0035900
